Organism: Salinibaculum sp. KK48, genome GCF_030505615.1 (Euryarchaeota); 2 of 18 orthologous groups of one pathway present.

- VirB4, Type IV secretion system ATPase VirB4 (COG3451): QYL91_RS17750 (WP_302083337.1, 843 aa)
- VirB11, Type IV secretion system ATPase VirB11/Archaellum biosynthesis ATPase ArlI/FlaI (COG0630): QYL91_RS01975 (WP_302081709.1, 558 aa), QYL91_RS06215 (WP_302082514.1, 766 aa), QYL91_RS08345 (WP_302080041.1, 587 aa), QYL91_RS08375 (WP_302080047.1, 576 aa), QYL91_RS09905 (WP_302080339.1, 837 aa), QYL91_RS13275 (WP_302080973.1, 629 aa), QYL91_RS17830 (WP_302083369.1, 833 aa)
Not found in this genome: VirB1 (COG6031), VirB2 (COG3838), VirB3 (COG3702), VirB5 (COG6032), VirB6 (COG3704), VirB7 (COG6033), VirB8 (COG3736), VirB9 (COG3504), VirB10 (COG2948), VirD2 (COG3843), VirD4 (COG3505), VirJ (COG3946), TraF (COG4959), TrbD (COG5268), TrbF (COG3701), TrbL (COG3846)

Pathway or system: Type IV secretion system.
